# Photosynthesis > photophosphorylation > photosystem II > PS-II complex

Organism: Arabidopsis thaliana
Source: MapMan bin assignment (Mercator4 X4, Ensembl Plants 39)

Photosynthesis > photophosphorylation > photosystem II > PS-II complex > reaction center complex (7):
psbI, psbB, psbA, psbF, psbE, psbC, psbD

Photosynthesis > photophosphorylation > photosystem II > PS-II complex > oxygen-evolving center (OEC) extrinsic proteins (4):
PSBQA, PSBP-1, PSBP-2, PSBQ-2

Photosynthesis > photophosphorylation > photosystem II > PS-II complex > component PsbH (1):
psbH

Photosynthesis > photophosphorylation > photosystem II > PS-II complex > component PsbJ (1):
- psbJ (photosystem II protein J)

Photosynthesis > photophosphorylation > photosystem II > PS-II complex > component PsbK (1):
psbK

Photosynthesis > photophosphorylation > photosystem II > PS-II complex > component PsbL (1):
- psbL (photosystem II protein L)

Photosynthesis > photophosphorylation > photosystem II > PS-II complex > component PsbM (1):
- psbM (photosystem II protein M)

Photosynthesis > photophosphorylation > photosystem II > PS-II complex > component PsbN (1):
psbN

Photosynthesis > photophosphorylation > photosystem II > PS-II complex > component PsbTc (1):
- psbT (photosystem II protein T)

Photosynthesis > photophosphorylation > photosystem II > PS-II complex > component PsbTn (2):
PSBTN AT1G51400

Photosynthesis > photophosphorylation > photosystem II > PS-II complex > component PsbW (1):
PSBW

Photosynthesis > photophosphorylation > photosystem II > PS-II complex > component PsbX (1):
PSBX

Photosynthesis > photophosphorylation > photosystem II > PS-II complex > component PsbY (1):
PSBY

Photosynthesis > photophosphorylation > photosystem II > PS-II complex > component PsbZ (1):
- psbZ (photosystem II protein Z)

Identifier: 1.1.1.2
Parent bin: Photosynthesis > photophosphorylation > photosystem II
Child terms with annotated genes: Photosynthesis > photophosphorylation > photosystem II > PS-II complex > reaction center complex (7); Photosynthesis > photophosphorylation > photosystem II > PS-II complex > oxygen-evolving center (OEC) extrinsic proteins (4); Photosynthesis > photophosphorylation > photosystem II > PS-II complex > component PsbH (1); Photosynthesis > photophosphorylation > photosystem II > PS-II complex > component PsbJ (1); Photosynthesis > photophosphorylation > photosystem II > PS-II complex > component PsbK (1); Photosynthesis > photophosphorylation > photosystem II > PS-II complex > component PsbL (1); Photosynthesis > photophosphorylation > photosystem II > PS-II complex > component PsbM (1); Photosynthesis > photophosphorylation > photosystem II > PS-II complex > component PsbN (1); Photosynthesis > photophosphorylation > photosystem II > PS-II complex > component PsbTc (1); Photosynthesis > photophosphorylation > photosystem II > PS-II complex > component PsbTn (2); Photosynthesis > photophosphorylation > photosystem II > PS-II complex > component PsbW (1); Photosynthesis > photophosphorylation > photosystem II > PS-II complex > component PsbX (1); Photosynthesis > photophosphorylation > photosystem II > PS-II complex > component PsbY (1); Photosynthesis > photophosphorylation > photosystem II > PS-II complex > component PsbZ (1)
